A KEGG organism pathway
Organism: Streptomyces spongiicola (Prokaryotes > Bacteria > Actinomycetota > Streptomyces)
Projected from a reference pathway through KEGG orthologs, so not all of it need apply to this organism.

Genes:
DDQ41_01175: DNA polymerase III subunit epsilon [K02342; EC 2.7.7.7]
DDQ41_05590: DEDDh family exonuclease [K02342; EC 2.7.7.7]
DDQ41_26345: DNA polymerase III subunit epsilon [K02342; EC 2.7.7.7]
DDQ41_02945: DNA polymerase III subunit alpha [K02337; EC 2.7.7.7]
DDQ41_17590: DNA polymerase III subunit delta' [K02341; EC 2.7.7.7]
holA (DDQ41_06405): DNA polymerase III subunit delta [K02340; EC 2.7.7.7]
DDQ41_15820: DNA polymerase III subunit beta [K02338; EC 2.7.7.7]
dnaB (DDQ41_15650): replicative DNA helicase [K02314; EC 5.6.2.3]
DDQ41_06020: DNA primase [K02316; EC 2.7.7.101]
DDQ41_15670: single-stranded DNA-binding protein [K03111]
DDQ41_04430: bifunctional RNase H/acid phosphatase [K22316; EC 3.1.26.4, 3.1.3.73]
DDQ41_24475: ribonuclease HII [K03470; EC 3.1.26.4]
DDQ41_02560: DNA polymerase I [K02335; EC 2.7.7.7]
DDQ41_20450: DNA ligase (NAD(+)) LigA [K01972; EC 6.5.1.2]

This pathway is DNA replication - Streptomyces spongiicola.
KEGG pathway sspo03030
Class: Genetic Information Processing > Replication and repair
